Secondary metabolism > terpenoids > methylerythritol phosphate (MEP) pathway > 1-deoxy-d-xylulose 5-phosphate import > D-xylulose 5-phosphate transporter
Utricularia gibba, MapMan bin assignment (PLAZA 5.0)

Identifier: 9.1.2.1.2
Parent bin: Secondary metabolism > terpenoids > methylerythritol phosphate (MEP) pathway > 1-deoxy-d-xylulose 5-phosphate import

Genes assigned to this bin (1):
- unitig_747.g22050
